Protein glycosylation in Mycobacterium shinjukuense

Class: Protein modification. Proteins placed by automatic annotation (unreviewed entries).

Other members. Genes: pmt (MSHI_01980, A0A7I7MK95)
